# Butanoate metabolism - Sinocyclocheilus rhinocerous
KEGG pathway srx00650
Organism: Sinocyclocheilus rhinocerous (Eukaryotes > Animals > Fishes > Cypriniformes)
Projected from a reference pathway through KEGG orthologs, so not all of it need apply to this organism.
Class: Metabolism > Carbohydrate metabolism

[GABA (gamma-Aminobutyrate) shunt (module M00027, complete in this genome)]
(1) L-Glutamate => 4-Aminobutanoate. L-Glutamate <=> 4-Aminobutanoate + CO2 (R00261, EC 4.1.1.15). Catalysed by glutamate decarboxylase: 107709080, 107714838, 107739130, 107742980, gad1a (107745249), 107746600, gad2 (107758352).
(2) 4-Aminobutanoate <=> Succinate semialdehyde. 4-Aminobutanoate + 2-Oxoglutarate <=> Succinate semialdehyde + L-Glutamate (R01648, EC 2.6.1.19). Catalysed by 4-aminobutyrate aminotransferase / (S)-3-amino-2-methylpropionate transaminase: 107733848, 107738621.
(3) Succinate semialdehyde => Succinate. Succinate semialdehyde + NAD+ + H2O <=> Succinate + NADH + H+ (R00713, EC 1.2.1.24). Catalysed by succinate-semialdehyde dehydrogenase: 107705391, 107755744.

[Ketone body biosynthesis, acetyl-CoA => acetoacetate/3-hydroxybutyrate/acetone (module M00088, partly present)]
(1) Acetyl-CoA <=> Acetoacetyl-CoA. 2 Acetyl-CoA <=> CoA + Acetoacetyl-CoA (R00238, EC 2.3.1.9). Catalysed by acetyl-CoA C-acetyltransferase: 107726488, 107732634, 107743429, 107758700.
(2) Acetoacetyl-CoA + Acetyl-CoA => (S)-3-Hydroxy-3-methylglutaryl-CoA. (S)-3-Hydroxy-3-methylglutaryl-CoA + CoA <=> Acetyl-CoA + H2O + Acetoacetyl-CoA (R01978, EC 2.3.3.10). Catalysed by hydroxymethylglutaryl-CoA synthase: 107715876, 107737058.
(3) (S)-3-Hydroxy-3-methylglutaryl-CoA => Acetoacetate + Acetyl-CoA. (S)-3-Hydroxy-3-methylglutaryl-CoA <=> Acetyl-CoA + Acetoacetate (R01360, EC 4.1.3.4). Catalysed by hydroxymethylglutaryl-CoA lyase: 107712331, 107715992, 107721118, hmgcll1 (107751487).
(4) Acetoacetate <=> (R)-3-Hydroxybutanoate. (R)-3-Hydroxybutanoate + NAD+ <=> Acetoacetate + NADH + H+ (R01361, EC 1.1.1.30). Catalysed by 3-hydroxybutyrate dehydrogenase: 107713828, 107734382.
(5) From the product of step 3: Acetoacetate => Acetone. Reaction R01366. No gene is listed for this step.

[Further reactions]
* Acetoacetate <=> Acetoacetyl-CoA. Succinyl-CoA + Acetoacetate <=> Succinate + Acetoacetyl-CoA (R00410, EC 2.8.3.5). Catalysed by 3-oxoacid CoA-transferase: 107706420, oxct1a (107711896), 107724870.
* Acetoacetate => Acetoacetyl-CoA. ATP + Acetoacetate + CoA <=> AMP + Diphosphate + Acetoacetyl-CoA (R01357, EC 6.2.1.16). Catalysed by acetoacetyl-CoA synthetase: 107729792, aacs (107741254).
* Butanoyl-CoA => Crotonoyl-CoA. Butanoyl-CoA + FAD <=> FADH2 + Crotonoyl-CoA (R01175, EC 1.3.8.1). Catalysed by butyryl-CoA dehydrogenase: 107741687, 107758629.
* Crotonoyl-CoA <=> (S)-3-Hydroxybutanoyl-CoA. (S)-3-Hydroxybutanoyl-CoA <=> Crotonoyl-CoA + H2O (R03026, EC 4.2.1.17). Catalysed by enoyl-CoA hydratase: 107725439, echs1 (107743519); enoyl-CoA hydratase / 3-hydroxyacyl-CoA dehydrogenase / 3,2-trans-enoyl-CoA isomerase: ehhadh (107749878); enoyl-CoA hydratase / long-chain 3-hydroxyacyl-CoA dehydrogenase: 107721447, 107741851, 107752738.
* (S)-3-Hydroxybutanoyl-CoA <=> Acetoacetyl-CoA. (S)-3-Hydroxybutanoyl-CoA + NAD+ <=> Acetoacetyl-CoA + NADH + H+ (R01975, EC 1.1.1.35). Catalysed by 3-hydroxyacyl-CoA dehydrogenase: 107729339, hadh (107756993); enoyl-CoA hydratase / 3-hydroxyacyl-CoA dehydrogenase / 3,2-trans-enoyl-CoA isomerase: ehhadh.
* 2-Oxoglutarate => 2-Hydroxyglutarate. 2-Hydroxyglutarate + FAD <=> 2-Oxoglutarate + FADH2 (R03534, EC 1.1.99.2). Catalysed by 2-hydroxyglutarate dehydrogenase: l2hgdh (107705441), 107736610.

[Modules complete in this genome]
* GABA (gamma-Aminobutyrate) shunt (M00027)
